Aminoacyl-tRNA synthetases in Natronobeatus ordinarius WLHSJ27

Genome GCF_024362485.1 (Euryarchaeota); 21 of 26 orthologous groups present.

- AlaS, Alanyl-tRNA synthetase (COG0013; EC 6.1.1.7): NMQ09_RS02105 (WP_255192803.1, 924 aa), NMQ09_RS05360 (WP_255193415.1, 406 aa)
- AsnS, Aspartyl/asparaginyl-tRNA synthetase (COG0017; EC 6.1.1.22): NMQ09_RS14140 (WP_255191224.1, 434 aa)
- ArgS, Arginyl-tRNA synthetase (COG0018; EC 6.1.1.19): NMQ09_RS05105 (WP_255193366.1, 592 aa)
- CysS, Cysteinyl-tRNA synthetase (COG0215; EC 6.1.1.16): NMQ09_RS11830 (WP_255190787.1, 494 aa)
- GatA, Asp-tRNAAsn/Glu-tRNAGln amidotransferase A subunit or related amidase (COG0154; EC 6.3.5.7): NMQ09_RS00505 (WP_255192508.1, 485 aa), NMQ09_RS10835 (WP_255190596.1, 495 aa), NMQ09_RS14235 (WP_255191242.1, 430 aa), NMQ09_RS19515 (WP_255192235.1, 422 aa), NMQ09_RS19620 (WP_255192253.1, 503 aa)
- GatB, Asp-tRNAAsn/Glu-tRNAGln amidotransferase B subunit (COG0064): NMQ09_RS09735 (WP_255194390.1, 494 aa)
- GatC, Asp-tRNAAsn/Glu-tRNAGln amidotransferase C subunit (COG0721): NMQ09_RS19510 (WP_255192234.1, 92 aa)
- GRS1, Glycyl-tRNA synthetase (COG0423; EC 6.1.1.14): NMQ09_RS03035 (WP_255192976.1, 581 aa)
- HisS, Histidyl-tRNA synthetase (COG0124; EC 6.1.1.21): NMQ09_RS08345 (WP_255194131.1, 433 aa)
- IleS, Isoleucyl-tRNA synthetase (COG0060; EC 6.1.1.5): NMQ09_RS06580 (WP_255193731.1, 1067 aa)
- LeuS, Leucyl-tRNA synthetase (COG0495; EC 6.1.1.4): NMQ09_RS02250 (WP_255192831.1, 949 aa), NMQ09_RS12790 (WP_255190968.1, 873 aa)
- LysS, Lysyl-tRNA synthetase (class I) (COG1384; EC 6.1.1.6): NMQ09_RS04465 (WP_255193240.1, 563 aa)
- MetG, Methionyl-tRNA synthetase (COG0143; EC 6.1.1.10): NMQ09_RS13540 (WP_255191113.1, 695 aa)
- PheS, Phenylalanyl-tRNA synthetase alpha subunit (COG0016; EC 6.1.1.20): NMQ09_RS04795 (WP_255193305.1, 506 aa)
- PheT, Phenylalanyl-tRNA synthetase beta subunit (COG0072; EC 6.1.1.20): NMQ09_RS04790 (WP_255193304.1, 577 aa)
- ProS, Prolyl-tRNA synthetase (COG0442; EC 6.1.1.15): NMQ09_RS04695 (WP_255193285.1, 494 aa)
- SerS, Seryl-tRNA synthetase (COG0172; EC 6.1.1.11): NMQ09_RS04260 (WP_255193202.1, 459 aa)
- TrpS, Tryptophanyl-tRNA synthetase (COG0180; EC 6.1.1.2): NMQ09_RS01995 (WP_255192782.1, 408 aa), NMQ09_RS05495 (WP_255193440.1, 519 aa)
- TyrS, Tyrosyl-tRNA synthetase (COG0162; EC 6.1.1.1): NMQ09_RS13865 (WP_255191174.1, 332 aa)
- ThrS, Threonyl-tRNA synthetase (COG0441; EC 6.1.1.3): NMQ09_RS07155 (WP_255193911.1, 647 aa)
- ValS, Valyl-tRNA synthetase (COG0525; EC 6.1.1.9): NMQ09_RS17245 (WP_255191816.1, 883 aa)
Not found in this genome: AspS (COG0173), GlyS (COG0751), GlyQ (COG0752), LysU (COG1190), SepRS (COG2024)
